Pathway: Purine metabolism - Acinetobacter cumulans
KEGG pathway acum00230
Organism: Acinetobacter cumulans (Prokaryotes > Bacteria > other Gammaproteobacteria > Acinetobacter)
Projected from a reference pathway through KEGG orthologs, so not all of it need apply to this organism.
Class: Metabolism > Nucleotide metabolism

De novo purine biosynthesis, PRPP + glutamine => IMP (module M00048, complete in this genome):
(1) 5-Phospho-alpha-D-ribose 1-diphosphate + L-Glutamine => 5-Phosphoribosylamine. 5-Phosphoribosylamine + Diphosphate + L-Glutamate <=> L-Glutamine + 5-Phospho-alpha-D-ribose 1-diphosphate + H2O (R01072, EC 2.4.2.14). Catalysed by amidophosphoribosyltransferase: purF (C9E88_009935).
(2) 5-Phosphoribosylamine => 5'-Phosphoribosylglycinamide. ATP + 5-Phosphoribosylamine + Glycine <=> ADP + Orthophosphate + 5'-Phosphoribosylglycinamide (R04144, EC 6.3.4.13). Catalysed by phosphoribosylamine---glycine ligase: purD (C9E88_010475).
(3) 5'-Phosphoribosylglycinamide => 5'-Phosphoribosyl-N-formylglycinamide. 10-Formyltetrahydrofolate + 5'-Phosphoribosylglycinamide <=> Tetrahydrofolate + 5'-Phosphoribosyl-N-formylglycinamide (R04325, EC 2.1.2.2). Catalysed by phosphoribosylglycinamide formyltransferase 1: C9E88_015195. Alternatively: Formate + ATP + 5'-Phosphoribosylglycinamide <=> ADP + Orthophosphate + 5'-Phosphoribosyl-N-formylglycinamide (R06974, EC 6.3.1.21). Catalysed by phosphoribosylglycinamide formyltransferase 2: purT (C9E88_014080).
(4) 5'-Phosphoribosyl-N-formylglycinamide => 2-(Formamido)-N1-(5'-phosphoribosyl)acetamidine. ATP + 5'-Phosphoribosyl-N-formylglycinamide + L-Glutamine + H2O <=> ADP + Orthophosphate + 2-(Formamido)-N1-(5'-phosphoribosyl)acetamidine + L-Glutamate (R04463, EC 6.3.5.3). Catalysed by phosphoribosylformylglycinamidine synthase: purL (C9E88_015070).
(5) 2-(Formamido)-N1-(5'-phosphoribosyl)acetamidine => Aminoimidazole ribotide. ATP + 2-(Formamido)-N1-(5'-phosphoribosyl)acetamidine <=> ADP + Orthophosphate + Aminoimidazole ribotide (R04208, EC 6.3.3.1). Catalysed by phosphoribosylformylglycinamidine cyclo-ligase: purM (C9E88_015190).
(6) Aminoimidazole ribotide => 5-Carboxyamino-1-(5-phospho-D-ribosyl)imidazole. ATP + Aminoimidazole ribotide + HCO3- <=> ADP + Orthophosphate + 5-Carboxyamino-1-(5-phospho-D-ribosyl)imidazole (R07404, EC 6.3.4.18). Catalysed by 5-(carboxyamino)imidazole ribonucleotide synthase: C9E88_004380.
(7) 5-Carboxyamino-1-(5-phospho-D-ribosyl)imidazole <=> 1-(5-Phospho-D-ribosyl)-5-amino-4-imidazolecarboxylate (R07405, EC 5.4.99.18). Catalysed by 5-(carboxyamino)imidazole ribonucleotide mutase: purE (C9E88_004375).
(8) 1-(5-Phospho-D-ribosyl)-5-amino-4-imidazolecarboxylate <=> 1-(5'-Phosphoribosyl)-5-amino-4-(N-succinocarboxamide)-imidazole. ATP + 1-(5-Phospho-D-ribosyl)-5-amino-4-imidazolecarboxylate + L-Aspartate <=> ADP + Orthophosphate + 1-(5'-Phosphoribosyl)-5-amino-4-(N-succinocarboxamide)-imidazole (R04591, EC 6.3.2.6). Catalysed by phosphoribosylaminoimidazole-succinocarboxamide synthase: purC (C9E88_004625).
(9) 1-(5'-Phosphoribosyl)-5-amino-4-(N-succinocarboxamide)-imidazole <=> 1-(5'-Phosphoribosyl)-5-amino-4-imidazolecarboxamide. 1-(5'-Phosphoribosyl)-5-amino-4-(N-succinocarboxamide)-imidazole <=> Fumarate + 1-(5'-Phosphoribosyl)-5-amino-4-imidazolecarboxamide (R04559, EC 4.3.2.2). Catalysed by adenylosuccinate lyase: purB (C9E88_009460).
(10) 1-(5'-Phosphoribosyl)-5-amino-4-imidazolecarboxamide => 1-(5'-Phosphoribosyl)-5-formamido-4-imidazolecarboxamide. 10-Formyltetrahydrofolate + 1-(5'-Phosphoribosyl)-5-amino-4-imidazolecarboxamide <=> Tetrahydrofolate + 1-(5'-Phosphoribosyl)-5-formamido-4-imidazolecarboxamide (R04560, EC 2.1.2.3). Catalysed by phosphoribosylaminoimidazolecarboxamide formyltransferase / IMP cyclohydrolase: purH (C9E88_010480).
(11) 1-(5'-Phosphoribosyl)-5-formamido-4-imidazolecarboxamide <=> IMP. IMP + H2O <=> 1-(5'-Phosphoribosyl)-5-formamido-4-imidazolecarboxamide (R01127, EC 3.5.4.10). Catalysed by phosphoribosylaminoimidazolecarboxamide formyltransferase / IMP cyclohydrolase: purH.

Guanine ribonucleotide biosynthesis, IMP => GDP,GTP (module M00050, complete in this genome):
(1) IMP => Xanthosine 5'-phosphate. IMP + NAD+ + H2O <=> Xanthosine 5'-phosphate + NADH + H+ (R01130, EC 1.1.1.205). Catalysed by IMP dehydrogenase: guaB (C9E88_004950).
(2) Xanthosine 5'-phosphate => GMP. ATP + Xanthosine 5'-phosphate + Ammonia <=> AMP + Diphosphate + GMP (R01230, EC 6.3.5.2). Catalysed by GMP synthase (glutamine-hydrolysing): guaA (C9E88_003490), C9E88_010300. Alternatively: ATP + Xanthosine 5'-phosphate + L-Glutamine + H2O <=> AMP + Diphosphate + GMP + L-Glutamate (R01231, EC 6.3.5.2). Catalysed by GMP synthase (glutamine-hydrolysing): guaA, C9E88_010300.
(3) GMP <=> GDP. ATP + GMP <=> ADP + GDP (R00332, EC 2.7.4.8). Catalysed by guanylate kinase: C9E88_002420.
(4) GDP <=> GTP. ATP + GDP <=> ADP + GTP (R00330, EC 2.7.4.6). Catalysed by nucleoside-diphosphate kinase: C9E88_006825.

Adenine ribonucleotide biosynthesis, IMP => ADP,ATP (module M00049, complete in this genome):
(1) IMP => N6-(1,2-Dicarboxyethyl)-AMP. GTP + IMP + L-Aspartate <=> GDP + Orthophosphate + N6-(1,2-Dicarboxyethyl)-AMP (R01135, EC 6.3.4.4). Catalysed by adenylosuccinate synthase: C9E88_014165.
(2) N6-(1,2-Dicarboxyethyl)-AMP => AMP. N6-(1,2-Dicarboxyethyl)-AMP <=> Fumarate + AMP (R01083, EC 4.3.2.2). Catalysed by adenylosuccinate lyase: purB.
(3) AMP <=> ADP. ATP + AMP <=> 2 ADP (R00127, EC 2.7.4.3). Catalysed by adenylate kinase: C9E88_008545.
(4) ADP <=> ATP. ATP + NDP <=> ADP + Nucleoside triphosphate (R00331, EC 2.7.4.6). Catalysed by nucleoside-diphosphate kinase: C9E88_006825.

Deoxyribonucleotide biosynthesis, ADP/GDP/CDP/UDP => dATP/dGTP/dCTP/dUTP (module M00053, complete in this genome):
(1) ADP => dADP. dADP + Thioredoxin disulfide + H2O <=> Thioredoxin + ADP (R02017, EC 1.17.4.1). Catalysed by ribonucleoside-diphosphate reductase alpha chain: C9E88_000310; ribonucleoside-diphosphate reductase beta chain: C9E88_000315.
(2) dADP <=> dATP. ATP + dADP <=> ADP + dATP (R01137, EC 2.7.4.6). Catalysed by nucleoside-diphosphate kinase: C9E88_006825.
(3) New starting compound: GDP => dGDP. dGDP + Thioredoxin disulfide + H2O <=> GDP + Thioredoxin (R02019, EC 1.17.4.1). Catalysed by ribonucleoside-diphosphate reductase alpha chain: C9E88_000310; ribonucleoside-diphosphate reductase beta chain: C9E88_000315.
(4) dGDP <=> dGTP. ATP + dGDP <=> ADP + dGTP (R01857, EC 2.7.4.6). Catalysed by nucleoside-diphosphate kinase: C9E88_006825.
(5) New starting compound: CDP => dCDP. dCDP + Thioredoxin disulfide + H2O <=> Thioredoxin + CDP (R02024, EC 1.17.4.1). Catalysed by ribonucleoside-diphosphate reductase alpha chain: C9E88_000310; ribonucleoside-diphosphate reductase beta chain: C9E88_000315.
(6) dCDP => dCTP. ATP + dCDP <=> ADP + dCTP (R02326, EC 2.7.4.6). Catalysed by nucleoside-diphosphate kinase: C9E88_006825.
(7) New starting compound: UDP => dUDP. dUDP + Thioredoxin disulfide + H2O <=> Thioredoxin + UDP (R02018, EC 1.17.4.1). Catalysed by ribonucleoside-diphosphate reductase alpha chain: C9E88_000310; ribonucleoside-diphosphate reductase beta chain: C9E88_000315.
(8) dUDP => dUTP. ATP + dUDP <=> ADP + dUTP (R02331, EC 2.7.4.6). Catalysed by nucleoside-diphosphate kinase: C9E88_006825.

Purine degradation, xanthine => urea (module M00546, partly present):
(1) Xanthine => Urate. Reaction R02103 or R02107. No gene is listed for this step.
(2) Urate => 5-Hydroxyisourate. Urate + NADH + H+ + Oxygen <=> 5-Hydroxyisourate + NAD+ + H2O (R09514, EC 1.14.13.113). Catalysed by FAD-dependent urate hydroxylase: hpxO (C9E88_012055).
(3) 5-Hydroxyisourate => 5-Hydroxy-2-oxo-4-ureido-2,5-dihydro-1H-imidazole-5-carboxylate. 5-Hydroxyisourate + H2O <=> 5-Hydroxy-2-oxo-4-ureido-2,5-dihydro-1H-imidazole-5-carboxylate (R06601, EC 3.5.2.17). Catalysed by 5-hydroxyisourate hydrolase: uraH (C9E88_012075).
(4) 5-Hydroxy-2-oxo-4-ureido-2,5-dihydro-1H-imidazole-5-carboxylate => (S)-Allantoin. 5-Hydroxy-2-oxo-4-ureido-2,5-dihydro-1H-imidazole-5-carboxylate <=> (S)-Allantoin + CO2 (R06604, EC 4.1.1.97). Catalysed by 2-oxo-4-hydroxy-4-carboxy-5-ureidoimidazoline decarboxylase: uraD (C9E88_012080).
(5) (S)-Allantoin <=> Allantoate. (S)-Allantoin + H2O <=> Allantoate (R02425, EC 3.5.2.5). Catalysed by allantoinase: puuE (C9E88_012085).
(6) Allantoate <=> Urea. Allantoate + H2O <=> (S)-Ureidoglycolate + Urea (R02422, EC 3.5.3.4). Catalysed by allantoicase: C9E88_012060.

Adenine ribonucleotide degradation, AMP => Urate (module M00958, partly present):
(1) AMP => IMP. Reaction R00181. No gene is listed for this step.
(2) IMP => Inosine. IMP + H2O <=> Inosine + Orthophosphate (R01126, EC 3.1.3.5, 3.1.3.-). Catalysed by 5'/3'-nucleotidase: surE (C9E88_009515); GMP/IMP 5'-nucleotidase: C9E88_010635.
(3) From the substrate of step 1: AMP => Adenosine. AMP + H2O <=> Adenosine + Orthophosphate (R00183, EC 3.1.3.5). Catalysed by 5'/3'-nucleotidase: surE.
(4) Adenosine => Inosine. Adenosine + H2O <=> Inosine + Ammonia (R01560, EC 3.5.4.4). Catalysed by purine-nucleoside/S-methyl-5'-thioadenosine phosphorylase / adenosine deaminase: pgeF (C9E88_015700), pgeF (C9E88_17285).
(5) Inosine <=> Hypoxanthine. Inosine + Orthophosphate <=> Hypoxanthine + alpha-D-Ribose 1-phosphate (R01863, EC 2.4.2.1). Catalysed by purine-nucleoside/S-methyl-5'-thioadenosine phosphorylase / adenosine deaminase: pgeF; purine/pyrimidine-nucleoside phosphorylase: C9E88_002800.
(6) Hypoxanthine => Xanthine. Reaction R01768 or R01769. No gene is listed for this step.
(7) Xanthine => Urate. Reaction R02103 or R02107. No gene is listed for this step.

Guanine ribonucleotide degradation, GMP => Urate (module M00959, partly present):
(1) GMP => Guanosine. GMP + H2O <=> Guanosine + Orthophosphate (R01227, EC 3.1.3.5, 3.1.3.-). Catalysed by 5'/3'-nucleotidase: surE; GMP/IMP 5'-nucleotidase: C9E88_010635.
(2) Guanosine <=> Guanine. Guanosine + Orthophosphate <=> Guanine + alpha-D-Ribose 1-phosphate (R02147, EC 2.4.2.1). Catalysed by purine-nucleoside/S-methyl-5'-thioadenosine phosphorylase / adenosine deaminase: pgeF; purine/pyrimidine-nucleoside phosphorylase: C9E88_002800.
(3) Guanine => Xanthine. Guanine + H2O <=> Xanthine + Ammonia (R01676, EC 3.5.4.3). Catalysed by guanine deaminase: guaD (C9E88_004330), C9E88_007475.
(4) Xanthine => Urate. Reaction R02103 or R02107. No gene is listed for this step.

Further reactions:
* D-Ribose 5-phosphate => 5-Phospho-alpha-D-ribose 1-diphosphate. ATP + D-Ribose 5-phosphate <=> AMP + 5-Phospho-alpha-D-ribose 1-diphosphate (R01049, EC 2.7.6.1). Catalysed by ribose-phosphate pyrophosphokinase: prs (C9E88_015760), prs (C9E88_17225).
* 1-(5'-Phosphoribosyl)-5-amino-4-imidazolecarboxamide <=> 5-Amino-4-imidazolecarboxyamide. 1-(5'-Phosphoribosyl)-5-amino-4-imidazolecarboxamide + Diphosphate <=> 5-Amino-4-imidazolecarboxyamide + 5-Phospho-alpha-D-ribose 1-diphosphate (R04378, EC 2.4.2.7). Catalysed by adenine phosphoribosyltransferase: C9E88_008160.
* Hypoxanthine => IMP. IMP + Diphosphate <=> Hypoxanthine + 5-Phospho-alpha-D-ribose 1-diphosphate (R01132, EC 2.4.2.8). Catalysed by hypoxanthine phosphoribosyltransferase: hpt (C9E88_004325).
* dAMP <=> dADP. ATP + dAMP <=> ADP + dADP (R01547, EC 2.7.4.3). Catalysed by adenylate kinase: C9E88_008545.
* dAMP <=> Deoxyadenosine. dAMP + H2O <=> Deoxyadenosine + Orthophosphate (R02088, EC 3.1.3.5). Catalysed by 5'/3'-nucleotidase: surE.
* AMP <=> Adenine. AMP + Diphosphate <=> Adenine + 5-Phospho-alpha-D-ribose 1-diphosphate (R00190, EC 2.4.2.7). Catalysed by adenine phosphoribosyltransferase: C9E88_008160.
* Adenosine <=> Adenine. Adenosine + Orthophosphate <=> Adenine + alpha-D-Ribose 1-phosphate (R01561, EC 2.4.2.1). Catalysed by purine-nucleoside/S-methyl-5'-thioadenosine phosphorylase / adenosine deaminase: pgeF; purine/pyrimidine-nucleoside phosphorylase: C9E88_002800.
* Xanthine => Xanthosine 5'-phosphate. Xanthosine 5'-phosphate + Diphosphate <=> Xanthine + 5-Phospho-alpha-D-ribose 1-diphosphate (R02142, EC 2.4.2.22, 2.4.2.8). Catalysed by hypoxanthine phosphoribosyltransferase: hpt; xanthine phosphoribosyltransferase: C9E88_001720.
* Xanthosine 5'-phosphate => Xanthosine. Xanthosine 5'-phosphate + H2O <=> Xanthosine + Orthophosphate (R02719, EC 3.1.3.5). Catalysed by 5'/3'-nucleotidase: surE.
* Xanthosine <=> Xanthine. Xanthosine + Orthophosphate <=> Xanthine + alpha-D-Ribose 1-phosphate (R02297, EC 2.4.2.1). Catalysed by purine/pyrimidine-nucleoside phosphorylase: C9E88_002800.
* (S)-Ureidoglycolate <=> Urea + Glyoxylate. (S)-Ureidoglycolate <=> Glyoxylate + Urea (R00776, EC 4.3.2.3). Catalysed by ureidoglycolate lyase: C9E88_012065.
* P1,P4-Bis(5'-adenosyl)tetraphosphate => ADP. P1,P4-Bis(5'-adenosyl)tetraphosphate + H2O <=> 2 ADP (R00125, EC 3.6.1.41). Catalysed by bis(5'-nucleosyl)-tetraphosphatase (symmetrical): C9E88_000785.
* ATP => AMP. ATP + H2O <=> AMP + Diphosphate (R00087, EC 3.6.1.9). Catalysed by nucleoside triphosphate diphosphatase: mazG (C9E88_006880).
* ATP => 3',5'-Cyclic AMP. ATP <=> 3',5'-Cyclic AMP + Diphosphate (R00089, EC 4.6.1.1). Catalysed by adenylate cyclase: C9E88_010855.
* 3',5'-Cyclic AMP => AMP. 3',5'-Cyclic AMP + H2O <=> AMP (R00191, EC 3.1.4.53). Catalysed by 3',5'-cyclic-AMP phosphodiesterase: cpdA (C9E88_002870).
* Guanine => GMP. GMP + Diphosphate <=> Guanine + 5-Phospho-alpha-D-ribose 1-diphosphate (R01229, EC 2.4.2.22, 2.4.2.8). Catalysed by hypoxanthine phosphoribosyltransferase: hpt; xanthine phosphoribosyltransferase: C9E88_001720.
* dGTP => dGMP. dGTP + H2O <=> dGMP + Diphosphate (R01855, EC 3.6.1.-). Catalysed by XTP/dITP diphosphohydrolase: rdgB (C9E88_006485).
* dGMP <=> Deoxyguanosine. dGMP + H2O <=> Deoxyguanosine + Orthophosphate (R01968, EC 3.1.3.5). Catalysed by 5'/3'-nucleotidase: surE.
* dGMP <=> dGDP. ATP + dGMP <=> ADP + dGDP (R02090, EC 2.7.4.8). Catalysed by guanylate kinase: C9E88_002420.
* N6-Succino-2-amino-2'-deoxyadenylate => dZMP. N6-Succino-2-amino-2'-deoxyadenylate <=> dZMP + Fumarate (R12851, EC 4.3.2.2). Catalysed by adenylosuccinate lyase: purB.
* dZMP => dZDP. dZMP + ATP <=> dZDP + ADP (R12852, EC 2.7.4.8). Catalysed by guanylate kinase: C9E88_002420.
* dZDP => dZTP. dZDP + ATP <=> dZTP + ADP (R12853, EC 2.7.4.6). Catalysed by nucleoside-diphosphate kinase: C9E88_006825.
* dGTP => Deoxyguanosine. dGTP + H2O <=> Deoxyguanosine + Triphosphate (R01856, EC 3.1.5.1). Catalysed by dGTPase: C9E88_015085.
* GTP => GMP. GTP + H2O <=> GMP + Diphosphate (R00426, EC 3.6.1.9). Catalysed by nucleoside triphosphate diphosphatase: mazG.
* GTP => Guanosine 3'-diphosphate 5'-triphosphate. ATP + GTP <=> AMP + Guanosine 3'-diphosphate 5'-triphosphate (R00429, EC 2.7.6.5). Catalysed by GTP pyrophosphokinase: C9E88_001265; GTP diphosphokinase / guanosine-3',5'-bis(diphosphate) 3'-diphosphatase: C9E88_002430.
* Guanosine 3'-diphosphate 5'-triphosphate <=> Guanosine 3',5'-bis(diphosphate). Guanosine 3'-diphosphate 5'-triphosphate + H2O <=> Guanosine 3',5'-bis(diphosphate) + Orthophosphate (R03409, EC 3.6.1.11, 3.6.1.40). Catalysed by exopolyphosphatase / guanosine-5'-triphosphate,3'-diphosphate pyrophosphatase: ppx (C9E88_007060).
* Guanosine 3',5'-bis(diphosphate) <=> GDP. Guanosine 3',5'-bis(diphosphate) + H2O <=> GDP + Diphosphate (R00336, EC 3.1.7.2). Catalysed by GTP diphosphokinase / guanosine-3',5'-bis(diphosphate) 3'-diphosphatase: C9E88_002430.
* GTP => 3',5'-Cyclic GMP. GTP <=> 3',5'-Cyclic GMP + Diphosphate (R00434, EC 4.6.1.1). Catalysed by adenylate cyclase: C9E88_010855.
* IDP <=> ITP. ATP + IDP <=> ADP + ITP (R00722, EC 2.7.4.6). Catalysed by nucleoside-diphosphate kinase: C9E88_006825.
* ITP => IMP. ITP + H2O <=> IMP + Diphosphate (R00720, EC 3.6.1.66). Catalysed by XTP/dITP diphosphohydrolase: rdgB; nucleoside triphosphate diphosphatase: mazG.
* ADP-ribose => D-Ribose 5-phosphate. ADP-ribose + H2O <=> AMP + D-Ribose 5-phosphate (R01054, EC 3.6.1.13, 3.6.1.-). Catalysed by ADP-ribose diphosphatase: C9E88_002865.
* alpha-D-Ribose 1-phosphate <=> D-Ribose 5-phosphate (R01057, EC 5.4.2.2). Catalysed by phosphomannomutase / phosphoglucomutase: C9E88_000205.
* XTP => Xanthosine 5'-phosphate. XTP + H2O <=> Xanthosine 5'-phosphate + Diphosphate (R02720, EC 3.6.1.66). Catalysed by XTP/dITP diphosphohydrolase: rdgB.
* dIDP <=> dITP. ATP + dIDP <=> ADP + dITP (R03530, EC 2.7.4.6). Catalysed by nucleoside-diphosphate kinase: C9E88_006825.
* dITP => 2'-Deoxyinosine 5'-phosphate. dITP + H2O <=> 2'-Deoxyinosine 5'-phosphate + Diphosphate (R03531, EC 3.6.1.66). Catalysed by XTP/dITP diphosphohydrolase: rdgB.
* 3'-AMP => Adenosine. 3'-AMP + H2O <=> Adenosine + Orthophosphate (R01562, EC 3.1.3.6). Catalysed by 5'/3'-nucleotidase: surE.
* Guanosine 3'-phosphate => Guanosine. Guanosine 3'-phosphate + H2O <=> Guanosine + Orthophosphate (R02148, EC 3.1.3.6). Catalysed by 5'/3'-nucleotidase: surE.
* Sulfate => Adenylyl sulfate. ATP + Sulfate <=> Diphosphate + Adenylyl sulfate (R00529, EC 2.7.7.4). Catalysed by sulfate adenylyltransferase subunit 1: cysN (C9E88_008355); sulfate adenylyltransferase subunit 2: cysD (C9E88_008350).

Modules complete in this genome:
* De novo purine biosynthesis, PRPP + glutamine => IMP (M00048)
* Adenine ribonucleotide biosynthesis, IMP => ADP,ATP (M00049)
* Guanine ribonucleotide biosynthesis, IMP => GDP,GTP (M00050)
* Deoxyribonucleotide biosynthesis, ADP/GDP/CDP/UDP => dATP/dGTP/dCTP/dUTP (M00053)
* PRPP biosynthesis, ribose-5P => PRPP (M00005)
